Pathway: Glycolysis / Gluconeogenesis - Shewanella acanthi
KEGG pathway sach00010
Organism: Shewanella acanthi (Prokaryotes > Bacteria > other Gammaproteobacteria > Shewanella)
Genes are placed on KEGG's reference pathway by orthology. The organism may not use every step.
Only part of this genome's gene assignments is listed here.
Class: Metabolism > Carbohydrate metabolism

[Gluconeogenesis, oxaloacetate => fructose-6P (module M00003, complete in this genome)]
(1) Oxaloacetate => Phosphoenolpyruvate. ATP + Oxaloacetate <=> ADP + Phosphoenolpyruvate + CO2 (R00341, EC 4.1.1.49). Catalysed by phosphoenolpyruvate carboxykinase (ATP): K0H61_00500.
(2) Phosphoenolpyruvate <=> 2-Phospho-D-glycerate. 2-Phospho-D-glycerate <=> Phosphoenolpyruvate + H2O (R00658, EC 4.2.1.11). Catalysed by enolase 1/2/3: eno (K0H61_04695).
(3) 2-Phospho-D-glycerate <=> 3-Phospho-D-glycerate (R01518, EC 5.4.2.12). Catalysed by 2,3-bisphosphoglycerate-independent phosphoglycerate mutase: gpmM (K0H61_00225).
(4) 3-Phospho-D-glycerate <=> 3-Phospho-D-glyceroyl phosphate. ATP + 3-Phospho-D-glycerate <=> ADP + 3-Phospho-D-glyceroyl phosphate (R01512, EC 2.7.2.3). Catalysed by phosphoglycerate kinase: K0H61_14135.
(5) 3-Phospho-D-glyceroyl phosphate <=> D-Glyceraldehyde 3-phosphate. D-Glyceraldehyde 3-phosphate + Orthophosphate + NAD+ <=> 3-Phospho-D-glyceroyl phosphate + NADH + H+ (R01061, EC 1.2.1.12). Catalysed by glyceraldehyde 3-phosphate dehydrogenase (phosphorylating): gap (K0H61_08790), K0H61_08800.
(6) D-Glyceraldehyde 3-phosphate <=> Glycerone phosphate (R01015, EC 5.3.1.1). Catalysed by triosephosphate isomerase (TIM): tpiA (K0H61_04315).
(7) Glycerone phosphate + D-Glyceraldehyde 3-phosphate <=> D-Fructose 1,6-bisphosphate. D-Fructose 1,6-bisphosphate <=> Glycerone phosphate + D-Glyceraldehyde 3-phosphate (R01068, EC 4.1.2.13). Catalysed by fructose-bisphosphate aldolase, class II: fba (K0H61_14130).
(8) D-Fructose 1,6-bisphosphate => D-Fructose 6-phosphate. D-Fructose 1,6-bisphosphate + H2O <=> D-Fructose 6-phosphate + Orthophosphate (R00762, EC 3.1.3.11). Catalysed by fructose-1,6-bisphosphatase I: K0H61_02490.

[Pyruvate oxidation, pyruvate => acetyl-CoA (module M00307, complete in this genome)]
(1) Pyruvate + Thiamin diphosphate => 2-(alpha-Hydroxyethyl)thiamine diphosphate. Pyruvate + Thiamin diphosphate <=> 2-(alpha-Hydroxyethyl)thiamine diphosphate + CO2 (R00014, EC 1.2.4.1). Catalysed by pyruvate dehydrogenase E1 component: aceE (K0H61_01620).
(2) 2-(alpha-Hydroxyethyl)thiamine diphosphate + Enzyme N6-(lipoyl)lysine <=> [Dihydrolipoyllysine-residue acetyltransferase] S-acetyldihydrolipoyllysine + Thiamin diphosphate (R03270, EC 1.2.4.1). Catalysed by pyruvate dehydrogenase E1 component: aceE.
(3) [Dihydrolipoyllysine-residue acetyltransferase] S-acetyldihydrolipoyllysine <=> Acetyl-CoA + Enzyme N6-(dihydrolipoyl)lysine. Acetyl-CoA + Enzyme N6-(dihydrolipoyl)lysine <=> CoA + [Dihydrolipoyllysine-residue acetyltransferase] S-acetyldihydrolipoyllysine (R02569, EC 2.3.1.12). Catalysed by pyruvate dehydrogenase E2 component (dihydrolipoyllysine-residue acetyltransferase): aceF (K0H61_01625).
* Alternative to steps 1-3: Pyruvate => Acetyl-CoA. Pyruvate + CoA + NAD+ <=> Acetyl-CoA + CO2 + NADH + H+ (R00209, EC 1.2.1.104). Catalysed by pyruvate dehydrogenase E1 component: aceE; dihydrolipoyl dehydrogenase: lpdA (K0H61_01630); pyruvate dehydrogenase E2 component (dihydrolipoyllysine-residue acetyltransferase): aceF.
(4) Enzyme N6-(dihydrolipoyl)lysine <=> Enzyme N6-(lipoyl)lysine. Enzyme N6-(dihydrolipoyl)lysine + NAD+ <=> Enzyme N6-(lipoyl)lysine + NADH + H+ (R07618, EC 1.8.1.4). Catalysed by dihydrolipoyl dehydrogenase: lpdA.

[Glycolysis (Embden-Meyerhof pathway), glucose => pyruvate (module M00001, partly present)]
(1) alpha-D-Glucose => alpha-D-Glucose 6-phosphate. Reaction R01786 or R02189 or R09085.
(2) alpha-D-Glucose 6-phosphate <=> D-Fructose 6-phosphate (R13199, EC 5.3.1.9). Catalysed by glucose-6-phosphate isomerase: pgi (K0H61_13310).
(3) D-Fructose 6-phosphate => D-Fructose 1,6-bisphosphate. Reaction R00756 or R05805.
(4) D-Fructose 1,6-bisphosphate <=> Glycerone phosphate + D-Glyceraldehyde 3-phosphate. Reaction R01068 (fba), as in step 7 of module M00003.
(5) Glycerone phosphate <=> D-Glyceraldehyde 3-phosphate. Reaction R01015 (tpiA), as in step 6 of module M00003.
(6) D-Glyceraldehyde 3-phosphate <=> 3-Phospho-D-glyceroyl phosphate. Reaction R01061 (gap, K0H61_08800), as in step 5 of module M00003.
(7) 3-Phospho-D-glyceroyl phosphate <=> 3-Phospho-D-glycerate. Reaction R01512 (K0H61_14135), as in step 4 of module M00003.
(8) 3-Phospho-D-glycerate <=> 2-Phospho-D-glycerate. Reaction R01518 (gpmM), as in step 3 of module M00003.
(9) 2-Phospho-D-glycerate <=> Phosphoenolpyruvate. Reaction R00658 (eno), as in step 2 of module M00003.
(10) Phosphoenolpyruvate => Pyruvate. ATP + Pyruvate <=> ADP + Phosphoenolpyruvate (R00200, EC 2.7.1.40). Catalysed by pyruvate kinase: pyk (K0H61_08645).

[Further reactions]
* alpha-D-Glucose <=> beta-D-Glucose (R01602, EC 5.1.3.3). Catalysed by aldose 1-epimerase: K0H61_09470, K0H61_14745, K0H61_15175.
* alpha-D-Glucose 6-phosphate <=> beta-D-Glucose 6-phosphate (R02739, EC 5.1.3.15, 5.3.1.9). Catalysed by glucose-6-phosphate 1-epimerase: K0H61_10800; glucose-6-phosphate isomerase: pgi.
* alpha-D-Glucose 6-phosphate <=> beta-D-Fructose 6-phosphate (R02740, EC 5.3.1.9). Catalysed by glucose-6-phosphate isomerase: pgi.
* Pyruvate <=> Phosphoenolpyruvate. ATP + Pyruvate + H2O <=> AMP + Phosphoenolpyruvate + Orthophosphate (R00199, EC 2.7.9.2). Catalysed by pyruvate, water dikinase: ppsA (K0H61_07510).
* Acetate => Acetyl-CoA. ATP + Acetate + CoA <=> AMP + Diphosphate + Acetyl-CoA (R00235, EC 6.2.1.1). Catalysed by acetyl-CoA synthetase: acs (K0H61_10645).
* Acetaldehyde <=> Acetate. Acetaldehyde + NADP+ + H2O <=> Acetate + NADPH + H+ (R00711, EC 1.2.1.-). Catalysed by aldehyde dehydrogenase: K0H61_00980.
* Ethanol <=> Acetaldehyde. Ethanol + NAD+ <=> Acetaldehyde + NADH + H+ (R00754, EC 1.1.1.1). Catalysed by alcohol dehydrogenase: yiaY (K0H61_12285).
* D-Glucose 1-phosphate <=> alpha-D-Glucose 6-phosphate (R00959, EC 5.4.2.2). Catalysed by phosphoglucomutase: pgm (K0H61_08750).
* D-Glucose => alpha-D-Glucose 6-phosphate. Protein N(pi)-phospho-L-histidine + D-Glucose <=> Protein histidine + alpha-D-Glucose 6-phosphate (R02738, EC 2.7.1.199). Catalysed by sugar PTS system EIIA component: crr (K0H61_08250); glucose PTS system EIICB or EIICBA component: K0H61_11880.
* Salicin => Salicin 6-phosphate. Protein N(pi)-phospho-L-histidine + Salicin <=> Protein histidine + Salicin 6-phosphate (R04394, EC 2.7.1.-). Catalysed by sugar PTS system EIIA component: crr.
* Arbutin => Arbutin 6-phosphate. Protein N(pi)-phospho-L-histidine + Arbutin <=> Protein histidine + Arbutin 6-phosphate (R05132, EC 2.7.1.-). Catalysed by sugar PTS system EIIA component: crr.

[Modules complete in this genome]
* Glycolysis, core module involving three-carbon compounds (M00002)
* Gluconeogenesis, oxaloacetate => fructose-6P (M00003)
* Pyruvate oxidation, pyruvate => acetyl-CoA (M00307)
